Organism: Vigna unguiculata

Inferred computationally, by protein orthology, from the curated rice pathway; names of forms and residue numbers follow that pathway's proteins.

Steps:

1. sucrose+sucrose->1-kestotriose+beta-D-glucose
2 Suc -> 1-kestotriose + beta-D-glucose
Compartment: cytosol
Catalyst: Homologues of glycosyl hydrolases (LOC_OS02G01590.1), sucrose 1F-fructosyltransferase activity (EC 2.4.1.99)
Where:
  Suc = sucrose
  1-kestotriose = 1-kestose
  beta-D-glucose = D-glucopyranose
  Homologues of glycosyl hydrolases (LOC_OS02G01590.1) = any of Vigun11g220500.v1.2, Vigun03g305700.v1.2, Vigun01g008800.v1.2, Vigun02g168400.v1.2

Genes (4): Vigun01g008800.v1.2, Vigun02g168400.v1.2, Vigun03g305700.v1.2, Vigun11g220500.v1.2

These steps make up the pathway: Fructan biosynthesis
Plant Reactome R-VUN-1119360; GO: fructan biosynthetic process (GO:0010146)

Part of: Carbohydrate metabolism